Pathway: Valine, leucine and isoleucine degradation - Haemophilus ducreyi
KEGG pathway hdu00280
Organism: Haemophilus ducreyi (Prokaryotes > Bacteria > other Gammaproteobacteria > Haemophilus)
Derived from the reference map by orthology, which does not show that the pathway is active here.
Class: Metabolism > Amino acid metabolism

Reactions:
- Enzyme N6-(dihydrolipoyl)lysine => Enzyme N6-(lipoyl)lysine. Enzyme N6-(dihydrolipoyl)lysine + NAD+ <=> Enzyme N6-(lipoyl)lysine + NADH + H+ (R07618, EC 1.8.1.4). Catalysed by dihydrolipoyl dehydrogenase: lpdA (HD_1623).
